Isoprenoid biosynthesis, nonmevalonate branch in Eucalyptus grandis

Organism: Eucalyptus grandis. PlantSEED functional roles with their genes and reactions; genes were assigned by protein similarity to curated Arabidopsis enzymes.

2-C-methyl-D-erythritol 4-phosphate cytidylyltransferase (EC 2.7.7.60)
  genes: Eucgr.I02806.1
  CTP + H+ + 2-C-methyl-D-erythritol4-phosphate <=> PPi + 4--cytidine5-diphospho-2-C-methyl-D-erythritol
4-diphosphocytidyl-2-C-methyl-D-erythritol kinase (EC 2.7.1.148)
  genes: Eucgr.J00662.1
  ATP + 4--cytidine5-diphospho-2-C-methyl-D-erythritol <=> ADP + H+ + 2-phospho-4--cytidine5-diphospho-2-C-methyl-D-erythritol
1-deoxy-D-xylulose 5-phosphate synthase (EC 2.2.1.7)
  genes: Eucgr.I00566.1, Eucgr.H03664.1, Eucgr.C01793.1
  Pyruvate + H+ + Glyceraldehyde3-phosphate <=> CO2 + 1-deoxy-D-xylulose5-phosphate
1-deoxy-D-xylulose 5-phosphate reductoisomerase (EC 1.1.1.267)
  genes: Eucgr.E03991.1, Eucgr.E03988.1, Eucgr.B00316.1
  NADP + 2-C-methyl-D-erythritol4-phosphate <=> NADPH + H+ + 1-deoxy-D-xylulose5-phosphate
4-hydroxy-3-methylbut-2-enyl diphosphate reductase (EC 1.17.1.2)
  genes: Eucgr.C00644.1, Eucgr.I01241.1
  NADH + H+ + 1-Hydroxy-2-methyl-2-butenyl 4-diphosphate => H2O + NAD + Isopentenyldiphosphate
  NADH + H+ + 1-Hydroxy-2-methyl-2-butenyl 4-diphosphate => H2O + NAD + DMAPP
  NADPH + H+ + 1-Hydroxy-2-methyl-2-butenyl 4-diphosphate => H2O + NADP + DMAPP
  NADPH + H+ + 1-Hydroxy-2-methyl-2-butenyl 4-diphosphate => H2O + NADP + Isopentenyldiphosphate
Isopentenyl-diphosphate delta-isomerase (EC 5.3.3.2)
  genes: Eucgr.H01393.1, Eucgr.A01783.1
  Isopentenyldiphosphate <=> DMAPP
1-hydroxy-2-methyl-2-(E)-butenyl 4-diphosphate synthase (EC 1.17.7.1)
  genes: Eucgr.B02495.1
  H2O + 1-Hydroxy-2-methyl-2-butenyl 4-diphosphate + 2 Oxidized-ferredoxins <=> H+ + 2-C-methyl-D-erythritol2-4-cyclodiphosphate + 2 Reduced-ferredoxins
2-C-methyl-D-erythritol 2,4-cyclodiphosphate synthase (EC 4.6.1.12)
  genes: Eucgr.E00780.1, Eucgr.L03318.1
  CMP + 2-C-methyl-D-erythritol2-4-cyclodiphosphate => 2-phospho-4--cytidine5-diphospho-2-C-methyl-D-erythritol

Class: Cofactors

MetaCyc pathways covered: methylerythritol phosphate pathway I